palmitate biosynthesis II (bacteria and plants)

Organism: Malus domestica
Source: MdomesticaCyc enzyme list, placed on PMN pathways by enzyme name (computationally predicted pathway/genome database)

Identifier: PWY-5971
Synonyms: palmitate biosynthesis II (bacteria and plant cytoplasm)
Pathway class: Palmitate Biosynthesis
Part of: superpathway of fatty acid biosynthesis II (plant)
Linked pathways: an acetoacetyl-[acp] -> fatty acid biosynthesis initiation I; an octanoyl-[acp] -> lipoate biosynthesis and incorporation I; a (2E)-dec-2-enoyl-[acp] -> (5Z)-dodecenoate biosynthesis I; a (3R)-3-hydroxytetradecanoyl-[acp] -> lipid IVA biosynthesis
Evidence in the reference record: experimental

Summary (from the reference record of this pathway):
Palmitate is one of the most common saturated fatty acids found in animals and plants. It was discovered by Edmond Frémy in 1840 in saponified palm oil, of which it is a major component, and was named "palmitique". Palmitate is synthesized by stepwise condensation of C2 units to a growing acyl chain. Each elongation cycle results in the addition of two carbons to the acyl chain, and consists of four separate reactions. The first step is the condensation of a C2 unit with the nascent [acp]-bound acyl, forming a beta-ketoacyl-[acp] and CO2. This step is followed by reduction to a (3R)-3-hydroxyacyl-[acp], dehydration to a trans-delta2-enoyl-acyl-[acp], and a final reduction to form the elongated fatty acid-[acp]. This chain of event repeats itself several times, until the final product, palmitoyl-[acp], is formed. In plants, condensing enzyme KASI catalyzes the elongation cycle from C4 to C16 carbon length, and uses malonyl-ACP as the donor of C2 units. On the other hand, animals and lower eukaryotes such as yeast use malonyl-CoA as the C2 donor. Palmitoyl-[acp] is further extended to stearoyl-[acp] (see stearate biosynthesis II (bacteria and plants)) by condensing enzyme KASII. Additional specific condensing enzymes are required for further chain elongation to synthesize very long chain fatty acids (see very long chain fatty acid biosynthesis I).

Steps:
1. an acetoacetyl-[acp] + NADPH + H+ => a (3R)-3-hydroxybutanoyl-[acp] + NADP+ (EC 1.1.1.100; RXN-9514)
   no enzyme is linked to this step in the database
2. a (3R)-3-hydroxybutanoyl-[acp] => H2O + a (2E)-but-2-enoyl-[acp] (EC 4.2.1.59; 4.2.1.58-RXN)
   no enzyme is linked to this step in the database
3. a (2E)-but-2-enoyl-[acp] + NADH + H+ => a butanoyl-[acp] + NAD+ (EC 1.3.1.9; RXN-9657)
   no enzyme is linked to this step in the database
4. a butanoyl-[acp] + a malonyl-[acp] + H+ => a 3-oxohexanoyl-[acp] + CO2 + a soluble [acyl-carrier protein] (EC 2.3.1.179, 2.3.1.41; RXN-9516)
   no enzyme is linked to this step in the database
5. a 3-oxohexanoyl-[acp] + NADPH + H+ => a (3R)-3-hydroxyhexanoyl-[acp] + NADP+ (EC 1.1.1.100; RXN-9518)
   no enzyme is linked to this step in the database
6. a (3R)-3-hydroxyhexanoyl-[acp] => a (2E)-hex-2-enoyl-[acp] + H2O (EC 4.2.1.59; RXN-9520)
   no enzyme is linked to this step in the database
7. a (2E)-hex-2-enoyl-[acp] + NADH + H+ => a hexanoyl-[acp] + NAD+ (EC 1.3.1.9; RXN-9658)
   no enzyme is linked to this step in the database
8. a hexanoyl-[acp] + a malonyl-[acp] + H+ => a 3-oxooctanoyl-[acp] + CO2 + a soluble [acyl-carrier protein] (EC 2.3.1.179, 2.3.1.41; RXN-9523)
   no enzyme is linked to this step in the database
9. a 3-oxooctanoyl-[acp] + NADPH + H+ => a (3R)-3-hydroxyoctanoyl-[acp] + NADP+ (EC 1.1.1.100; RXN-9524)
   no enzyme is linked to this step in the database
10. a (3R)-3-hydroxyoctanoyl-[acp] => a (2E)-oct-2-enoyl-[acp] + H2O (EC 4.2.1.59; 4.2.1.59-RXN)
   no enzyme is linked to this step in the database
11. a (2E)-oct-2-enoyl-[acp] + NADH + H+ => an octanoyl-[acp] + NAD+ (EC 1.3.1.9; RXN-9659)
   no enzyme is linked to this step in the database
12. an octanoyl-[acp] + a malonyl-[acp] + H+ => a 3-oxodecanoyl-[acp] + CO2 + a soluble [acyl-carrier protein] (EC 2.3.1.179, 2.3.1.41; RXN-9527)
   no enzyme is linked to this step in the database
13. a 3-oxodecanoyl-[acp] + NADPH + H+ => a (3R)-3-hydroxydecanoyl-[acp] + NADP+ (EC 1.1.1.100; RXN-9528)
   no enzyme is linked to this step in the database
14. a (3R)-3-hydroxydecanoyl-[acp] => a (2E)-dec-2-enoyl-[acp] + H2O (EC 4.2.1.59; RXN-9655)
   no enzyme is linked to this step in the database
15. a (2E)-dec-2-enoyl-[acp] + NADH + H+ => a decanoyl-[acp] + NAD+ (EC 1.3.1.9; RXN-9660)
   no enzyme is linked to this step in the database
16. a decanoyl-[acp] + a malonyl-[acp] + H+ => a 3-oxododecanoyl-[acp] + CO2 + a soluble [acyl-carrier protein] (EC 2.3.1.179, 2.3.1.41; RXN-9531)
   no enzyme is linked to this step in the database
17. a 3-oxododecanoyl-[acp] + NADPH + H+ => a (3R)-3-hydroxydodecanoyl-[acp] + NADP+ (EC 1.1.1.100; RXN-9532)
   no enzyme is linked to this step in the database
18. a (3R)-3-hydroxydodecanoyl-[acp] => a (2E)-dodec-2-enoyl-[acp] + H2O (EC 4.2.1.59; RXN-9533)
   no enzyme is linked to this step in the database
19. a (2E)-dodec-2-enoyl-[acp] + NADH + H+ => a dodecanoyl-[acp] + NAD+ (EC 1.3.1.9; RXN-9661)
   no enzyme is linked to this step in the database
20. a dodecanoyl-[acp] + a malonyl-[acp] + H+ => a 3-oxotetradecanoyl-[acp] + CO2 + a soluble [acyl-carrier protein] (EC 2.3.1.41, 2.3.1.179; RXN-9535)
   no enzyme is linked to this step in the database
21. a 3-oxotetradecanoyl-[acp] + NADPH + H+ => a (3R)-3-hydroxytetradecanoyl-[acp] + NADP+ (EC 1.1.1.100; RXN-9536)
   no enzyme is linked to this step in the database
22. a (3R)-3-hydroxytetradecanoyl-[acp] => a (2E)-tetradec-2-enoyl-[acp] + H2O (EC 4.2.1.59; RXN-9537)
   no enzyme is linked to this step in the database
23. a (2E)-tetradec-2-enoyl-[acp] + NADH + H+ => a myristoyl-[acp] + NAD+ (EC 1.3.1.9; RXN-9662)
   no enzyme is linked to this step in the database
24. a myristoyl-[acp] + a malonyl-[acp] + H+ => a 3-oxohexadecanoyl-[acp] + CO2 + a soluble [acyl-carrier protein] (EC 2.3.1.179, 2.3.1.41; RXN-9539)
   no enzyme is linked to this step in the database
25. a 3-oxohexadecanoyl-[acp] + NADPH + H+ => a (3R)-3-hydroxyhexadecanoyl-[acp] + NADP+ (EC 1.1.1.100; RXN-9540)
   no enzyme is linked to this step in the database
26. a (3R)-3-hydroxyhexadecanoyl-[acp] => H2O + a (2E)-hexadec-2-enoyl-[acp] (EC 4.2.1.59; 4.2.1.61-RXN)
   no enzyme is linked to this step in the database
27. a (2E)-hexadec-2-enoyl-[acp] + NADH + H+ => a palmitoyl-[acp] + NAD+ (EC 1.3.1.9; RXN-9663)
   no enzyme is linked to this step in the database
28. a palmitoyl-[acp] + H2O => palmitate + a soluble [acyl-carrier protein] + H+ (EC 3.1.2.14; RXN-9549)
   no enzyme is linked to this step in the database
29. palmitate + coenzyme A + ATP => palmitoyl-CoA + diphosphate + AMP (EC 6.2.1.3; RXN-9623)
   enzyme: palmitate-CoA ligase, encoded by MD02G1279200, MD05G1070800, MD06G1106100, MD08G1163100, MD09G1129700, MD09G1286100, MD10G1085200, MD10G1085400, MD13G1188800, MD14G1128200, MD15G1349800, MD16G1189300, MD17G1118500
30. a dodecanoyl-[acp] + H2O => a soluble [acyl-carrier protein] + laurate + H+ (EC 3.1.2.21; 3.1.2.21-RXN)
   no enzyme is linked to this step in the database
   follows step 19
31. laurate + coenzyme A + ATP => lauroyl-CoA + diphosphate + AMP (EC 6.2.1.2, 6.2.1.3; RXN-16393)
   no enzyme is linked to this step in the database

Genes (13): MD02G1279200, MD05G1070800, MD06G1106100, MD08G1163100, MD09G1129700, MD09G1286100, MD10G1085200, MD10G1085400, MD13G1188800, MD14G1128200, MD15G1349800, MD16G1189300, MD17G1118500
